Reactions with no subsystem in Psychrobacter glaciei (part 3 of 3)
Subsystem of Psychrobacter_glaciei_S31_bc26__testmultiplegenomes_RAST_fbamodel_SEED_model (TheMEMOLab/SalmonMicrobialGenomeAtlas_SMGA), a genome-scale metabolic model of Psychrobacter glaciei. It holds 292 reactions and 219 genes.

reaction | equation | compartment | EC | gene rule | PMID
rxn08890_c0: murein D,D-carboxypeptidase (murein5px4p) (periplasm) | H2O + two disacharide linked murein units, pentapeptide crosslinked tetrapeptide (A2pm->D-ala) (middle of chain) <=> D-Alanine + two disacharide linked murein units, tetrapeptide corsslinked tetrapeptide (A2pm->D-ala) (middle of chain) | cytosol_0 | 3.4.16.4 | Psychrobacter_glaciei_S31_bc26__testmultiplegenomes.RAST.CDS.1891 or Psychrobacter_glaciei_S31_bc26__testmultiplegenomes.RAST.CDS.2188 | -
rxn00058_c0: Ferrocytochrome-c:oxygen oxidoreductase | O2 + 4 H+ + 4 Cytochrome c2+ => 2 H2O + 4 Cytochrome c3+ | cytosol_0 | 1.7.2.1, 1.9.3.1 | Psychrobacter_glaciei_S31_bc26__testmultiplegenomes.RAST.CDS.2423 | -
rxn05381_c0: 14-methyl-3-hydroxy-hexa-decanoyl-ACP hydro-lyase | 14-methyl-3-hydroxy-hexa-decanoyl-ACP <=> H2O + 14-methyl-trans-hexa-dec-2-enoyl-ACP | cytosol_0 | 4.2.1.0 | Psychrobacter_glaciei_S31_bc26__testmultiplegenomes.RAST.CDS.676 | -
rxn05438_c0: 14-methyl-trans-hexa-dec-2-enoyl-ACP:NAD+ oxidoreductase (A-specific) | NADH + H+ + 14-methyl-trans-hexa-dec-2-enoyl-ACP => NAD + 14-methyl-hexa-decanoyl-ACP | cytosol_0 | 1.3.1.0 | Psychrobacter_glaciei_S31_bc26__testmultiplegenomes.RAST.CDS.1179 | -
rxn05735_c0: aldehyde dehydrogenase (aminoacetaldehyde, NAD) | H2O + NAD + Aminoacetaldehyde => NADH + Glycine + 2 H+ | cytosol_0 | - | Psychrobacter_glaciei_S31_bc26__testmultiplegenomes.RAST.CDS.584 or Psychrobacter_glaciei_S31_bc26__testmultiplegenomes.RAST.CDS.1596 or Psychrobacter_glaciei_S31_bc26__testmultiplegenomes.RAST.CDS.1630 or Psychrobacter_glaciei_S31_bc26__testmultiplegenomes.RAST.CDS.1092 or Psychrobacter_glaciei_S31_bc26__testmultiplegenomes.RAST.CDS.1458 | -
rxn12643_c0: aminopeptidase | H2O + Ala-Leu => L-Alanine + L-Leucine | cytosol_0 | 3.4.13.18 | Psychrobacter_glaciei_S31_bc26__testmultiplegenomes.RAST.CDS.2182 or Psychrobacter_glaciei_S31_bc26__testmultiplegenomes.RAST.CDS.1571 or Psychrobacter_glaciei_S31_bc26__testmultiplegenomes.RAST.CDS.2668 | -
rxn05406_c0: 15-methyl-3-hydroxy-hexa-decanoyl-ACP hydro-lyase | 15-methyl-3-hydroxy-hexa-decanoyl-ACP <=> H2O + 15-methyl-trans-hexa-dec-2-enoyl-ACP | cytosol_0 | 4.2.1.0 | Psychrobacter_glaciei_S31_bc26__testmultiplegenomes.RAST.CDS.676 | -
rxn05444_c0: 15-methyl-trans-hexa-dec-2-enoyl-ACP:NAD+ oxidoreductase (A-specific) | NADH + H+ + 15-methyl-trans-hexa-dec-2-enoyl-ACP => NAD + 15-methyl-hexa-decanoyl-ACP | cytosol_0 | 1.3.1.0 | Psychrobacter_glaciei_S31_bc26__testmultiplegenomes.RAST.CDS.1179 | -
rxn05251_c0: FACOAL170(anteiso) | ATP + CoA + fa12 => PPi + AMP + fa12coa | cytosol_0 | 6.2.1.3 | Psychrobacter_glaciei_S31_bc26__testmultiplegenomes.RAST.CDS.2462 or Psychrobacter_glaciei_S31_bc26__testmultiplegenomes.RAST.CDS.1489 or Psychrobacter_glaciei_S31_bc26__testmultiplegenomes.RAST.CDS.1488 or Psychrobacter_glaciei_S31_bc26__testmultiplegenomes.RAST.CDS.2511 or Psychrobacter_glaciei_S31_bc26__testmultiplegenomes.RAST.CDS.923 or Psychrobacter_glaciei_S31_bc26__testmultiplegenomes.RAST.CDS.238 or Psychrobacter_glaciei_S31_bc26__testmultiplegenomes.RAST.CDS.236 | -
rxn13782_c0: Protein biosynthesis | => Protein biosynthesis | cytosol_0 | - | (Psychrobacter_glaciei_S31_bc26__testmultiplegenomes.RAST.CDS.2081 and Psychrobacter_glaciei_S31_bc26__testmultiplegenomes.RAST.CDS.979 and Psychrobacter_glaciei_S31_bc26__testmultiplegenomes.RAST.CDS.2063 and Psychrobacter_glaciei_S31_bc26__testmultiplegenomes.RAST.CDS.2049 and Psychrobacter_glaciei_S31_bc26__testmultiplegenomes.RAST.CDS.2064 and Psychrobacter_glaciei_S31_bc26__testmultiplegenomes.RAST.CDS.569 and Psychrobacter_glaciei_S31_bc26__testmultiplegenomes.RAST.CDS.2227 and Psychrobacter_glaciei_S31_bc26__testmultiplegenomes.RAST.CDS.2058 and Psychrobacter_glaciei_S31_bc26__testmultiplegenomes.RAST.CDS.802 and Psychrobacter_glaciei_S31_bc26__testmultiplegenomes.RAST.CDS.2043 and Psychrobacter_glaciei_S31_bc26__testmultiplegenomes.RAST.CDS.43 and Psychrobacter_glaciei_S31_bc26__testmultiplegenomes.RAST.CDS.172 and Psychrobacter_glaciei_S31_bc26__testmultiplegenomes.RAST.CDS.194 and Psychrobacter_glaciei_S31_bc26__testmultiplegenomes.RAST.CDS.1495 and Psychrobacter_glaciei_S31_bc26__testmultiplegenomes.RAST.CDS.2052 and Psychrobacter_glaciei_S31_bc26__testmultiplegenomes.RAST.CDS.2859 and Psychrobacter_glaciei_S31_bc26__testmultiplegenomes.RAST.CDS.2748 and Psychrobacter_glaciei_S31_bc26__testmultiplegenomes.RAST.CDS.407 and Psychrobacter_glaciei_S31_bc26__testmultiplegenomes.RAST.CDS.2073 and Psychrobacter_glaciei_S31_bc26__testmultiplegenomes.RAST.CDS.408 and Psychrobacter_glaciei_S31_bc26__testmultiplegenomes.RAST.CDS.2738 and Psychrobacter_glaciei_S31_bc26__testmultiplegenomes.RAST.CDS.67 and Psychrobacter_glaciei_S31_bc26__testmultiplegenomes.RAST.CDS.66 and Psychrobacter_glaciei_S31_bc26__testmultiplegenomes.RAST.CDS.69 and Psychrobacter_glaciei_S31_bc26__testmultiplegenomes.RAST.CDS.2635 and Psychrobacter_glaciei_S31_bc26__testmultiplegenomes.RAST.CDS.2060 and Psychrobacter_glaciei_S31_bc26__testmultiplegenomes.RAST.CDS.2061 and Psychrobacter_glaciei_S31_bc26__testmultiplegenomes.RAST.CDS.2074 and Psychrobacter_glaciei_S31_bc26__testmultiplegenomes.RAST.CDS.2069 and Psychrobacter_glaciei_S31_bc26__testmultiplegenomes.RAST.CDS.2066 and Psychrobacter_glaciei_S31_bc26__testmultiplegenomes.RAST.CDS.721 and Psychrobacter_glaciei_S31_bc26__testmultiplegenomes.RAST.CDS.2083 and Psychrobacter_glaciei_S31_bc26__testmultiplegenomes.RAST.CDS.2047 and Psychrobacter_glaciei_S31_bc26__testmultiplegenomes.RAST.CDS.1848 and Psychrobacter_glaciei_S31_bc26__testmultiplegenomes.RAST.CDS.980 and Psychrobacter_glaciei_S31_bc26__testmultiplegenomes.RAST.CDS.2067 and Psychrobacter_glaciei_S31_bc26__testmultiplegenomes.RAST.CDS.2065 and Psychrobacter_glaciei_S31_bc26__testmultiplegenomes.RAST.CDS.2051 and Psychrobacter_glaciei_S31_bc26__testmultiplegenomes.RAST.CDS.336 and Psychrobacter_glaciei_S31_bc26__testmultiplegenomes.RAST.CDS.338 and Psychrobacter_glaciei_S31_bc26__testmultiplegenomes.RAST.CDS.256 and Psychrobacter_glaciei_S31_bc26__testmultiplegenomes.RAST.CDS.2050 and Psychrobacter_glaciei_S31_bc26__testmultiplegenomes.RAST.CDS.193 and Psychrobacter_glaciei_S31_bc26__testmultiplegenomes.RAST.CDS.1203 and Psychrobacter_glaciei_S31_bc26__testmultiplegenomes.RAST.CDS.1896 and Psychrobacter_glaciei_S31_bc26__testmultiplegenomes.RAST.CDS.46 and Psychrobacter_glaciei_S31_bc26__testmultiplegenomes.RAST.CDS.2062 and Psychrobacter_glaciei_S31_bc26__testmultiplegenomes.RAST.CDS.1752 and Psychrobacter_glaciei_S31_bc26__testmultiplegenomes.RAST.CDS.2241 and Psychrobacter_glaciei_S31_bc26__testmultiplegenomes.RAST.CDS.2068 and Psychrobacter_glaciei_S31_bc26__testmultiplegenomes.RAST.CDS.2810 and Psychrobacter_glaciei_S31_bc26__testmultiplegenomes.RAST.CDS.2055 and Psychrobacter_glaciei_S31_bc26__testmultiplegenomes.RAST.CDS.68 and Psychrobacter_glaciei_S31_bc26__testmultiplegenomes.RAST.CDS.101 and Psychrobacter_glaciei_S31_bc26__testmultiplegenomes.RAST.CDS.2072 and Psychrobacter_glaciei_S31_bc26__testmultiplegenomes.RAST.CDS.1855 and Psychrobacter_glaciei_S31_bc26__testmultiplegenomes.RAST.CDS.978 and Psychrobacter_glaciei_S31_bc26__testmultiplegenomes.RAST.CDS.2070 and Psychrobacter_glaciei_S31_bc26__testmultiplegenomes.RAST.CDS.139 and Psychrobacter_glaciei_S31_bc26__testmultiplegenomes.RAST.CDS.201 and Psychrobacter_glaciei_S31_bc26__testmultiplegenomes.RAST.CDS.2071 and Psychrobacter_glaciei_S31_bc26__testmultiplegenomes.RAST.CDS.2057 and Psychrobacter_glaciei_S31_bc26__testmultiplegenomes.RAST.CDS.1851 and Psychrobacter_glaciei_S31_bc26__testmultiplegenomes.RAST.CDS.2082 and Psychrobacter_glaciei_S31_bc26__testmultiplegenomes.RAST.CDS.2056 and Psychrobacter_glaciei_S31_bc26__testmultiplegenomes.RAST.CDS.2425 and Psychrobacter_glaciei_S31_bc26__testmultiplegenomes.RAST.CDS.1856 and Psychrobacter_glaciei_S31_bc26__testmultiplegenomes.RAST.CDS.1608 and Psychrobacter_glaciei_S31_bc26__testmultiplegenomes.RAST.CDS.1849 and Psychrobacter_glaciei_S31_bc26__testmultiplegenomes.RAST.CDS.2059 and Psychrobacter_glaciei_S31_bc26__testmultiplegenomes.RAST.CDS.200 and Psychrobacter_glaciei_S31_bc26__testmultiplegenomes.RAST.CDS.2054 and Psychrobacter_glaciei_S31_bc26__testmultiplegenomes.RAST.CDS.1981) or Psychrobacter_glaciei_S31_bc26__testmultiplegenomes.RAST.CDS.2507 or Psychrobacter_glaciei_S31_bc26__testmultiplegenomes.RAST.CDS.2497 or Psychrobacter_glaciei_S31_bc26__testmultiplegenomes.RAST.CDS.199 or Psychrobacter_glaciei_S31_bc26__testmultiplegenomes.RAST.CDS.202 | -
rxn08442_c0: fatty-acid-CoA thioesterase (tetradecenoate) | H2O + Tetradecenoyl-CoA => CoA + 2 H+ + tetradecenoate | cytosol_0 | - | Psychrobacter_glaciei_S31_bc26__testmultiplegenomes.RAST.CDS.84 | -
rxn09176_c0: polyphosphate kinase | ATP + Phosphate <=> ADP + PPi | cytosol_0 | 2.7.4.1 | Psychrobacter_glaciei_S31_bc26__testmultiplegenomes.RAST.CDS.531 | -
rxn05734_c0: aldehyde dehydrogenase (glyoxylate, NAD) | H2O + NAD + Glyoxalate <=> NADH + 2 H+ + Oxalate | cytosol_0 | - | Psychrobacter_glaciei_S31_bc26__testmultiplegenomes.RAST.CDS.1630 or Psychrobacter_glaciei_S31_bc26__testmultiplegenomes.RAST.CDS.1596 or Psychrobacter_glaciei_S31_bc26__testmultiplegenomes.RAST.CDS.584 or Psychrobacter_glaciei_S31_bc26__testmultiplegenomes.RAST.CDS.1458 or Psychrobacter_glaciei_S31_bc26__testmultiplegenomes.RAST.CDS.1092 | -
rxn08073_c0: N-Acetyl-D-glucosamine(anhydrous)N-Acetylmuramyl-tripeptide amidase | H2O + N-Acetyl-D-glucosamine(anhydrous)N-Acetylmuramyl-tripeptide <=> L-alanine-D-glutamate-meso-2,6-diaminoheptanedioate + N-Acetyl-D-glucosamine(anhydrous)N-Acetylmuramic acid | cytosol_0 | - | Psychrobacter_glaciei_S31_bc26__testmultiplegenomes.RAST.CDS.357 or Psychrobacter_glaciei_S31_bc26__testmultiplegenomes.RAST.CDS.2447 | -
rxn08123_c0: anhydrous-N-Acetylmuramyl-tripeptide amidase | H2O + 1,6-anhydrous-N-Acetylmuramyl-tripeptide <=> L-alanine-D-glutamate-meso-2,6-diaminoheptanedioate + 1,6-anhydrous-N-Acetylmuramate | cytosol_0 | - | Psychrobacter_glaciei_S31_bc26__testmultiplegenomes.RAST.CDS.357 or Psychrobacter_glaciei_S31_bc26__testmultiplegenomes.RAST.CDS.2447 | -
rxn08136_c0: 1,6-anhydrous-N-Acetylmuramate kinase | H2O + ATP + 1,6-anhydrous-N-Acetylmuramate => ADP + MurNAc 6-phosphate | cytosol_0 | - | Psychrobacter_glaciei_S31_bc26__testmultiplegenomes.RAST.CDS.100 | -
rxn08124_c0: anhydrous-N-Acetylmuramyl-tetrapeptide amidase | H2O + 1,6-anhydrous-N-Acetylmuramyl-tetrapeptide <=> L-alanine-D-glutamate-meso-2,6-diaminoheptanedioate-D-alanine + 1,6-anhydrous-N-Acetylmuramate | cytosol_0 | - | Psychrobacter_glaciei_S31_bc26__testmultiplegenomes.RAST.CDS.357 or Psychrobacter_glaciei_S31_bc26__testmultiplegenomes.RAST.CDS.2447 | -
rxn09360_c0: UDP-N-acetylmuramate:L-alanyl-gamma-D-glutamyl-meso-diaminopimelate-D-alanine ligase | ATP + UDP-MurNAc + L-alanine-D-glutamate-meso-2,6-diaminoheptanedioate-D-alanine => ADP + Phosphate + H+ + UDP-N-acetylmuramoyl-L-alanyl-D-gamma-glutamyl-meso-2,6-diaminopimelate-D-alanine | cytosol_0 | - | Psychrobacter_glaciei_S31_bc26__testmultiplegenomes.RAST.CDS.2685 | -
rxn10258_c0: isohexadecanoyl-Diacylglycerol kinase | ATP + 1,2-Diisohexadecanoyl-sn-glycerol => ADP + 1,2-diisohexadecanoyl-sn-glycerol 3-phosphate | cytosol_0 | 2.7.1.107 | Psychrobacter_glaciei_S31_bc26__testmultiplegenomes.RAST.CDS.1782 | -
rxn10225_c0: isohexadecanoyl-phosphatidate cytidylyltransferase | CTP + 1,2-diisohexadecanoyl-sn-glycerol 3-phosphate => PPi + H+ + CDP-1,2-diisohexadecanoylglycerol | cytosol_0 | 2.7.7.41 | Psychrobacter_glaciei_S31_bc26__testmultiplegenomes.RAST.CDS.671 or Psychrobacter_glaciei_S31_bc26__testmultiplegenomes.RAST.CDS.1940 | -
rxn08847_c0: Lysophospholipase L2 (2-acylglycerophosphoglycerol, n-C14:1) | H2O + 2-Acyl-sn-glycero-3-phosphoglycerol tetradec-7-enoyl => H+ + Glycerophosphoglycerol + tetradecenoate | cytosol_0 | 3.1.1.5 | Psychrobacter_glaciei_S31_bc26__testmultiplegenomes.RAST.CDS.610 or Psychrobacter_glaciei_S31_bc26__testmultiplegenomes.RAST.CDS.1724 | -
rxn08299_c0: diacylglycerol kinase (n-C18:0) | ATP + 1,2-Diacyl-sn-glycerol dioctadecanoyl => ADP + 1,2-dioctadecanoyl-sn-glycerol 3-phosphate | cytosol_0 | 2.7.1.107 | Psychrobacter_glaciei_S31_bc26__testmultiplegenomes.RAST.CDS.1782 | -
rxn08311_c0: CDP-diacylglycerol synthetase (n-C18:0) | CTP + 1,2-dioctadecanoyl-sn-glycerol 3-phosphate => PPi + H+ + CDP-1,2-dioctadecanoylglycerol | cytosol_0 | 2.7.7.41 | Psychrobacter_glaciei_S31_bc26__testmultiplegenomes.RAST.CDS.1940 or Psychrobacter_glaciei_S31_bc26__testmultiplegenomes.RAST.CDS.671 | -
rxn00066_c0: NADH:hydrogen-peroxide oxidoreductase | NADH + H2O2 + H+ => 2 H2O + NAD | cytosol_0 | 1.11.1.1 | Psychrobacter_glaciei_S31_bc26__testmultiplegenomes.RAST.CDS.314 or Psychrobacter_glaciei_S31_bc26__testmultiplegenomes.RAST.CDS.317 | -
rxn10253_c0: isoheptadecanoyl-Diacylglycerol kinase | ATP + 1,2-Diisoheptadecanoyl-sn-glycerol <=> ADP + 1,2-diisoheptadecanoyl-sn-glycerol 3-phosphate | cytosol_0 | 2.7.1.107 | Psychrobacter_glaciei_S31_bc26__testmultiplegenomes.RAST.CDS.1782 | -
rxn10220_c0: isoheptadecanoyl-phosphatidate cytidylyltransferase | CTP + 1,2-diisoheptadecanoyl-sn-glycerol 3-phosphate => PPi + H+ + CDP-1,2-diisoheptadecanoylglycerol | cytosol_0 | 2.7.7.41 | Psychrobacter_glaciei_S31_bc26__testmultiplegenomes.RAST.CDS.1940 or Psychrobacter_glaciei_S31_bc26__testmultiplegenomes.RAST.CDS.671 | -
rxn07979_c0: 3-hydroxyacyl-[acyl-carrier-protein] dehydratase (n-C18:0) | R-3-Hydroxyoctadecanoyl-acyl-carrierprotein- <=> H2O + trans-octadec-2-enoyl-[acyl-carrier protein] | cytosol_0 | 4.2.1.61 | Psychrobacter_glaciei_S31_bc26__testmultiplegenomes.RAST.CDS.676 | -
rxn08396_c0: enoyl-[acyl-carrier-protein] reductase (NADH) (n-C18:0) | NADH + H+ + trans-octadec-2-enoyl-[acyl-carrier protein] <=> NAD + Octadecanoyl-ACP | cytosol_0 | 1.3.1.9 | Psychrobacter_glaciei_S31_bc26__testmultiplegenomes.RAST.CDS.1179 | -
rxn05373_c0: 10-methyl-3-hydroxy-dodecanoyl-ACP hydro-lyase | 10-methyl-3-hydroxy-dodecanoyl-ACP <=> H2O + 10-methyl-trans-dodec-2-enoyl-ACP | cytosol_0 | 4.2.1.0 | Psychrobacter_glaciei_S31_bc26__testmultiplegenomes.RAST.CDS.676 | -
rxn05436_c0: 10-methyl-trans-dodec-2-enoyl-ACP:NAD+ oxidoreductase (A-specific) | NADH + H+ + 10-methyl-trans-dodec-2-enoyl-ACP => NAD + 10-methyl-dodecanoyl-ACP | cytosol_0 | 1.3.1.0 | Psychrobacter_glaciei_S31_bc26__testmultiplegenomes.RAST.CDS.1179 | -
rxn05460_c0: 3-Oxooctodecanoyl-ACP:malonyl-[acyl-carrier-protein] C-acyltransferase (decarboxylating) | hexadecanoyl-acp + Malonyl-acyl-carrierprotein- => CO2 + ACP + 3-Oxooctodecanoyl-ACP | cytosol_0 | 2.3.1.0 | Psychrobacter_glaciei_S31_bc26__testmultiplegenomes.RAST.CDS.190 or Psychrobacter_glaciei_S31_bc26__testmultiplegenomes.RAST.CDS.99 | -
rxn05461_c0: 3-Hydroxyoctodecanoyl-ACP:NADP+ oxidoreductase | NADPH + H+ + 3-Oxooctodecanoyl-ACP <=> NADP + 3-Hydroxyoctodecanoyl-ACP | cytosol_0 | 1.1.1.0 | Psychrobacter_glaciei_S31_bc26__testmultiplegenomes.RAST.CDS.2041 | -
rxn05462_c0: trans-Octodec-2-enoyl-ACP hydro-lyase | 3-Hydroxyoctodecanoyl-ACP <=> H2O + trans-Octodec-2-enoyl-ACP | cytosol_0 | 4.2.1.0 | Psychrobacter_glaciei_S31_bc26__testmultiplegenomes.RAST.CDS.676 | -
rxn04132_c0: rxn04132 | H2O + 5-Hydroxyisourate => CO2 + H+ + (R)-Allantoin | cytosol_0 | - | unknown gene | -
rxn03990_c0: nitric oxide, NAD(P)H2:oxygen oxidoreductase | NADH + 2 O2 + 2 NO => NAD + H+ + 2 Nitrate | cytosol_0 | 1.14.12.17 | Psychrobacter_glaciei_S31_bc26__testmultiplegenomes.RAST.CDS.1645 | -
rxn10257_c0: anteisopentadecanoyl-Diacylglycerol kinase | ATP + 1,2-Dianteisopentadecanoyl-sn-glycerol <=> ADP + 1,2-dianteisopentadecanoyl-sn-glycerol 3-phosphate | cytosol_0 | 2.7.1.107 | Psychrobacter_glaciei_S31_bc26__testmultiplegenomes.RAST.CDS.1782 | -
rxn10224_c0: anteisopentadecanoyl-phosphatidate cytidylyltransferase | CTP + 1,2-dianteisopentadecanoyl-sn-glycerol 3-phosphate => PPi + H+ + CDP-1,2-dianteisopentadecanoylglycerol | cytosol_0 | 2.7.7.41 | Psychrobacter_glaciei_S31_bc26__testmultiplegenomes.RAST.CDS.671 or Psychrobacter_glaciei_S31_bc26__testmultiplegenomes.RAST.CDS.1940 | -
rxn08840_c0: Lysophospholipase L2 (2-acylglycerophosphoethanolamine, n-C14:1) | H2O + 2-Acyl-sn-glycero-3-phosphoethanolamine tetradec-7-enoyl => H+ + Glycerophosphoethanolamine + tetradecenoate | cytosol_0 | 3.1.1.5 | Psychrobacter_glaciei_S31_bc26__testmultiplegenomes.RAST.CDS.1724 or Psychrobacter_glaciei_S31_bc26__testmultiplegenomes.RAST.CDS.610 | -
rxn05247_c0: FACOAL140(ISO) | ATP + CoA + fa1 => PPi + AMP + fa1coa | cytosol_0 | 6.2.1.3 | Psychrobacter_glaciei_S31_bc26__testmultiplegenomes.RAST.CDS.236 or Psychrobacter_glaciei_S31_bc26__testmultiplegenomes.RAST.CDS.1488 or Psychrobacter_glaciei_S31_bc26__testmultiplegenomes.RAST.CDS.2462 or Psychrobacter_glaciei_S31_bc26__testmultiplegenomes.RAST.CDS.1489 or Psychrobacter_glaciei_S31_bc26__testmultiplegenomes.RAST.CDS.238 or Psychrobacter_glaciei_S31_bc26__testmultiplegenomes.RAST.CDS.2511 or Psychrobacter_glaciei_S31_bc26__testmultiplegenomes.RAST.CDS.923 | -
rxn09234_c0: ribonucleoside-diphosphate reductase (UDP) (glutaredoxin) | UDP + glutaredoxin (reduced) <=> H2O + dUDP + glutaredoxin (oxidized) | cytosol_0 | - | Psychrobacter_glaciei_S31_bc26__testmultiplegenomes.RAST.CDS.1837 | -
rxn09069_c0: phosphoadenylyl-sulfate reductase (glutaredoxin) | 3-phosphoadenylylsulfate + glutaredoxin (reduced) <=> Adenosine 3-5-bisphosphate + H+ + Sulfite + glutaredoxin (oxidized) | cytosol_0 | 1.8.4.8 | Psychrobacter_glaciei_S31_bc26__testmultiplegenomes.RAST.CDS.1837 | -
rxn09232_c0: ribonucleoside-diphosphate reductase (GDP) (glutaredoxin) | GDP + glutaredoxin (reduced) <=> H2O + dGDP + glutaredoxin (oxidized) | cytosol_0 | - | Psychrobacter_glaciei_S31_bc26__testmultiplegenomes.RAST.CDS.1837 | -
rxn03991_c0: nitric oxide, NADPH2:oxygen oxidoreductase | NADPH + 2 O2 + 2 NO => NADP + H+ + 2 Nitrate | cytosol_0 | 1.14.12.17 | Psychrobacter_glaciei_S31_bc26__testmultiplegenomes.RAST.CDS.1645 | -
rxn05441_c0: 9-methyl-trans-dec-2-enoyl-ACP:NAD+ oxidoreductase (A-specific) | NADH + H+ + 9-methyl-trans-dec-2-enoyl-ACP => NAD + 9-methyl-decanoyl-ACP | cytosol_0 | 1.3.1.0 | Psychrobacter_glaciei_S31_bc26__testmultiplegenomes.RAST.CDS.1179 | -
rxn05445_c0: 4-methyl-trans-pent-2-enoyl-ACP:NAD+ oxidoreductase (A-specific) | NADH + H+ + 4-methyl-trans-pent-2-enoyl-ACP => NAD + 4-methyl-pentanoyl-ACP | cytosol_0 | 1.3.1.0 | Psychrobacter_glaciei_S31_bc26__testmultiplegenomes.RAST.CDS.1179 | -
rxn05449_c0: 12-methyl-trans-tridec-2-enoyl-ACP:NAD+ oxidoreductase (A-specific) | NADH + H+ + 12-methyl-trans-tridec-2-enoyl-ACP => NAD + 12-methyl-tridecanoyl-ACP | cytosol_0 | 1.3.1.0 | Psychrobacter_glaciei_S31_bc26__testmultiplegenomes.RAST.CDS.1179 | -
rxn05252_c0: FACOAL170(ISO) | ATP + CoA + fa11 => PPi + AMP + fa11coa | cytosol_0 | 6.2.1.3 | Psychrobacter_glaciei_S31_bc26__testmultiplegenomes.RAST.CDS.2511 or Psychrobacter_glaciei_S31_bc26__testmultiplegenomes.RAST.CDS.923 or Psychrobacter_glaciei_S31_bc26__testmultiplegenomes.RAST.CDS.238 or Psychrobacter_glaciei_S31_bc26__testmultiplegenomes.RAST.CDS.1489 or Psychrobacter_glaciei_S31_bc26__testmultiplegenomes.RAST.CDS.2462 or Psychrobacter_glaciei_S31_bc26__testmultiplegenomes.RAST.CDS.1488 or Psychrobacter_glaciei_S31_bc26__testmultiplegenomes.RAST.CDS.236 | -
rxn05361_c0: 4-methyl-3-hydroxy-hexanoyl-ACP hydro-lyase | 4-methyl-3-hydroxy-hexanoyl-ACP <=> H2O + 4-methyl-trans-hex-2-enoyl-ACP | cytosol_0 | 4.2.1.0 | Psychrobacter_glaciei_S31_bc26__testmultiplegenomes.RAST.CDS.676 | -
rxn05433_c0: 4-methyl-trans-hex-2-enoyl-ACP:NAD+ oxidoreductase (A-specific) | NADH + H+ + 4-methyl-trans-hex-2-enoyl-ACP => NAD + 4-methyl-hexanoyl-ACP | cytosol_0 | 1.3.1.0 | Psychrobacter_glaciei_S31_bc26__testmultiplegenomes.RAST.CDS.1179 | -
rxn05249_c0: FACOAL150(ISO) | ATP + CoA + fa3 => PPi + AMP + fa3coa | cytosol_0 | 6.2.1.3 | Psychrobacter_glaciei_S31_bc26__testmultiplegenomes.RAST.CDS.236 or Psychrobacter_glaciei_S31_bc26__testmultiplegenomes.RAST.CDS.1488 or Psychrobacter_glaciei_S31_bc26__testmultiplegenomes.RAST.CDS.2462 or Psychrobacter_glaciei_S31_bc26__testmultiplegenomes.RAST.CDS.1489 or Psychrobacter_glaciei_S31_bc26__testmultiplegenomes.RAST.CDS.238 or Psychrobacter_glaciei_S31_bc26__testmultiplegenomes.RAST.CDS.923 or Psychrobacter_glaciei_S31_bc26__testmultiplegenomes.RAST.CDS.2511 | -
rxn08819_c0: Lysophospholipase L2 (2-acylglycerophosphotidate, n-C14:1) | H2O + 2-tetradec-7-enoyl-sn-glycerol 3-phosphate => 2 H+ + Glycerol-3-phosphate + tetradecenoate | cytosol_0 | 3.1.1.5 | Psychrobacter_glaciei_S31_bc26__testmultiplegenomes.RAST.CDS.1724 or Psychrobacter_glaciei_S31_bc26__testmultiplegenomes.RAST.CDS.610 | -
rxn08898_c0: murein D,D-endopeptidase (murein4px4px4p) (periplasm) | H2O + three disacharide linked murein units (tetrapeptide crosslinked tetrapeptide (A2pm->D-ala) & tetrapeptide corsslinked tetrapeptide (A2pm->D-ala)) (middle of chain) <=> three disacharide linked murein units (tetrapeptide crosslinked tetrapeptide (A2pm->D-ala), one uncrosslinked tetrapaptide) (middle of chain) | cytosol_0 | - | Psychrobacter_glaciei_S31_bc26__testmultiplegenomes.RAST.CDS.1891 or Psychrobacter_glaciei_S31_bc26__testmultiplegenomes.RAST.CDS.2188 | -
rxn08294_c0: diacylglycerol kinase (n-C12:0) | ATP + 1,2-Diacyl-sn-glycerol didodecanoyl => ADP + 1,2-didodecanoyl-sn-glycerol 3-phosphate | cytosol_0 | 2.7.1.107 | Psychrobacter_glaciei_S31_bc26__testmultiplegenomes.RAST.CDS.1782 | -
rxn08306_c0: CDP-diacylglycerol synthetase (n-C12:0) | CTP + 1,2-didodecanoyl-sn-glycerol 3-phosphate => PPi + H+ + CDP-1,2-didodecanoylglycerol | cytosol_0 | 2.7.7.41 | Psychrobacter_glaciei_S31_bc26__testmultiplegenomes.RAST.CDS.671 or Psychrobacter_glaciei_S31_bc26__testmultiplegenomes.RAST.CDS.1940 | -
rxn08667_c0: Gp4G hydrolase | H2O + GppppG <=> 2 GDP | cytosol_0 | - | Psychrobacter_glaciei_S31_bc26__testmultiplegenomes.RAST.CDS.1147 | -
rxn05447_c0: 8-methyl-trans-non-2-enoyl-ACP:NAD+ oxidoreductase (A-specific) | NADH + H+ + 8-methyl-trans-non-2-enoyl-ACP => NAD + 8-methyl-nonanoyl-ACP | cytosol_0 | 1.3.1.0 | Psychrobacter_glaciei_S31_bc26__testmultiplegenomes.RAST.CDS.1179 | -
rxn03409_c0: Undecaprenyl-diphospho-N-acetylmuramoyl-(N-acetylglucosamine)- | ATP + NH3 + Undecaprenyl-diphospho-N-acetylmuramoyl--N-acetylglucosamine-L-ala-D-glu-meso-2-6-diaminopimeloyl-D-ala-D-ala => ADP + Phosphate + H+ + Undecaprenyl-diphospho-N-acetylmuramoyl-(N-acetylglucosamine)-L-alanyl-D-glutaminyl-meso-2,6-diaminopimeloyl-D-alanyl-D-alanine | cytosol_0 | 6.3.1.2 | Psychrobacter_glaciei_S31_bc26__testmultiplegenomes.RAST.CDS.1162 | -
rxn04133_c0: rxn04133 | H2O + 5-Hydroxyisourate => CO2 + H+ + Allantoin | cytosol_0 | - | unknown gene | -
rxn07977_c0: 3-hydroxyacyl-[acyl-carrier-protein] dehydratase (n-C14:1) | (R)-3-hydroxy-cis-myristol-7-eoyl-[acyl-carrier protein] <=> H2O + trans-3-cis-7-myristoleoyl-[acyl-carrier protein] | cytosol_0 | 4.2.1.61 | Psychrobacter_glaciei_S31_bc26__testmultiplegenomes.RAST.CDS.676 | -
rxn00950_c0: Cystathionine L-homocysteine-lyase (deaminating) | H2O + Cystathionine => NH3 + Pyruvate + Homocysteine | cytosol_0 | 4.4.1.8 | Psychrobacter_glaciei_S31_bc26__testmultiplegenomes.RAST.CDS.2724 | -
rxn08131_c0: 4-amino-2-methyl-5-phosphomethylpyrimidine synthetase | H2O + NAD + AIR <=> NADH + 2 Formate + 4 H+ + 4-Amino-5-phosphomethyl-2-methylpyrimidine | cytosol_0 | - | Psychrobacter_glaciei_S31_bc26__testmultiplegenomes.RAST.CDS.2614 | -
rxn10255_c0: isotetradecanoyl-Diacylglycerol kinase | ATP + 1,2-Diisotetradecanoyl-sn-glycerol <=> ADP + 1,2-diisotetradecanoyl-sn-glycerol 3-phosphate | cytosol_0 | 2.7.1.107 | Psychrobacter_glaciei_S31_bc26__testmultiplegenomes.RAST.CDS.1782 | -
rxn10222_c0: isotetradecanoyl-phosphatidate cytidylyltransferase | CTP + 1,2-diisotetradecanoyl-sn-glycerol 3-phosphate => PPi + H+ + CDP-1,2-diisotetradecanoylglycerol | cytosol_0 | 2.7.7.41 | Psychrobacter_glaciei_S31_bc26__testmultiplegenomes.RAST.CDS.671 or Psychrobacter_glaciei_S31_bc26__testmultiplegenomes.RAST.CDS.1940 | -
rxn00104_c0: polyphosphate kinase | ATP + PPi + H+ <=> ADP + Triphosphate | cytosol_0 | 2.7.4.1 | Psychrobacter_glaciei_S31_bc26__testmultiplegenomes.RAST.CDS.531 | -
rxn10052_c0: adenylate kinase (Inorganic triphosphate) | AMP + Triphosphate <=> ADP + PPi | cytosol_0 | - | Psychrobacter_glaciei_S31_bc26__testmultiplegenomes.RAST.CDS.1839 | -
rxn42230_c0 | 2 ATP + Reduced-Flavoproteins + 2 Cbi(II) <=> 3 H+ + 2 Triphosphate + 2 Adenosyl cobinamide + Oxidized-Flavoproteins | cytosol_0 | 2.5.1.17 | Psychrobacter_glaciei_S31_bc26__testmultiplegenomes.RAST.CDS.1609 or Psychrobacter_glaciei_S31_bc26__testmultiplegenomes.RAST.CDS.1655 | -
rxn09014_c0: Nucleoside triphosphate pyrophosphorylase (dttp) | H2O + TTP => PPi + 2 H+ + dTMP | cytosol_0 | 3.6.1.- | Psychrobacter_glaciei_S31_bc26__testmultiplegenomes.RAST.CDS.2570 | -
rxn08295_c0: diacylglycerol kinase (n-C14:0) | ATP + 1,2-Diacyl-sn-glycerol ditetradecanoyl => ADP + 1,2-ditetradecanoyl-sn-glycerol 3-phosphate | cytosol_0 | 2.7.1.107 | Psychrobacter_glaciei_S31_bc26__testmultiplegenomes.RAST.CDS.1782 | -
rxn03194_c0: (S)-2-Aceto-2-hydroxybutanoate pyruvate-lyase (carboxylating) | 2-Oxobutyrate + 2-Hydroxyethyl-ThPP <=> TPP + 2-Aceto-2-hydroxybutanoate | cytosol_0 | 2.2.1.6 | Psychrobacter_glaciei_S31_bc26__testmultiplegenomes.RAST.CDS.2033 and Psychrobacter_glaciei_S31_bc26__testmultiplegenomes.RAST.CDS.2032 | -
rxn11663_c0: 4-(phosphonooxy)threonine:NAD oxidoreductase | NAD + 4-(Phosphonooxy)-threonine => NADH + CO2 + 3-Amino-2-oxopropyl phosphate | cytosol_0 | 1.1.1.262 | Psychrobacter_glaciei_S31_bc26__testmultiplegenomes.RAST.CDS.1144 | -
rxn08298_c0: diacylglycerol kinase (n-C16:1) | ATP + 1,2-Diacyl-sn-glycerol dihexadec-9-enoyl => ADP + 1,2-dihexadec-9-enoyl-sn-glycerol 3-phosphate | cytosol_0 | 2.7.1.107 | Psychrobacter_glaciei_S31_bc26__testmultiplegenomes.RAST.CDS.1782 | -
rxn08310_c0: CDP-diacylglycerol synthetase (n-C16:1) | CTP + 1,2-dihexadec-9-enoyl-sn-glycerol 3-phosphate => PPi + H+ + CDP-1,2-dihexadec-9-enoylglycerol | cytosol_0 | 2.7.7.41 | Psychrobacter_glaciei_S31_bc26__testmultiplegenomes.RAST.CDS.1940 or Psychrobacter_glaciei_S31_bc26__testmultiplegenomes.RAST.CDS.671 | -
rxn23589_c0: RXN-13329 | NH3 + Glyoxalate => H2O + Iminoglycine | cytosol_0 | - | unknown gene | -
rxn08502_e0: enterobactin Fe(III) binding (spontaneous) | Enterobactin + fe3 => Fe-enterochlin | extracellular_0 | - | unknown gene | -
rxn08708_c0: LPS heptose kinase I (LPS core synthesis) | heptosyl-heptosyl-kdo2-lipidA + ATP => ADP + 4 H+ + phospho-heptosyl-heptosyl-kdo2-lipidA | cytosol_0 | - | unknown gene | -
rxn08712_c0: heptosyltransferase III (LPS core synthesis) | phospho-heptosyl-heptosyl-kdo2-lipidA + ADP-L-glycero-D-manno-heptose => ADP + heptosyl-phospho-heptosyl-heptosyl-kdo2-lipidA | cytosol_0 | - | unknown gene | -
rxn08709_c0: LPS heptose kinase II (LPS core synthesis) | ATP + heptosyl-phospho-heptosyl-heptosyl-kdo2-lipidA => H+ + ADP + phospho-heptosyl-phospho-heptosyl-heptosyl-kdo2-lipidA | cytosol_0 | - | unknown gene | -
rxn08954_c0: 3-deoxy-D-manno-octulosonic acid transferase III (LPS core biosynthesis) | CMP-KDO + phospho-heptosyl-phospho-heptosyl-heptosyl-kdo2-lipidA <=> CMP + H+ + kdo-phospho-heptosyl-phospho-heptosyl-heptosyl-kdo2-lipidA | cytosol_0 | - | Psychrobacter_glaciei_S31_bc26__testmultiplegenomes.RAST.CDS.1498 | -
rxn09225_c0: rhamnosyltransferase I (LPS core biosynthesis) | dTDP-rhamnose + kdo-phospho-heptosyl-phospho-heptosyl-heptosyl-kdo2-lipidA + 4 H+ => inner core oligosaccharide lipid A + dTDP | cytosol_0 | - | unknown gene | -
rxn08618_c0: glucosyltransferase I (LPS core synthesis) | UDP-glucose + inner core oligosaccharide lipid A => glucosyl-inner core oligosaccharide lipid A + 4 H+ + UDP | cytosol_0 | - | unknown gene | -
rxn08583_c0: galactosyltransferase I (LPS core synthesis) | glucosyl-inner core oligosaccharide lipid A + UDP-glucose => galactosyl-glucosyl-inner core oligosaccharide lipid A + UDP | cytosol_0 | - | unknown gene | -
rxn08619_c0: glucosyltransferase II (LPS core synthesis) | UDP-glucose + galactosyl-glucosyl-inner core oligosaccharide lipid A => UDP + glucosyl-galactosyl-glucosyl-inner core oligosaccharide lipid A | cytosol_0 | - | unknown gene | -
rxn08620_c0: glucosyltransferase III (LPS core synthesis) | glucosyl-galactosyl-glucosyl-inner core oligosaccharide lipid A + UDP-glucose => UDP + glucosyl-glucosyl-galactosyl-glucosyl-inner core oligosaccharide lipid A | cytosol_0 | - | unknown gene | -
rxn08713_c0: heptosyltransferase IV (LPS core synthesis) | ADP-L-glycero-D-manno-heptose + glucosyl-glucosyl-galactosyl-glucosyl-inner core oligosaccharide lipid A => core oligosaccharide lipid A + ADP | cytosol_0 | - | unknown gene | -
rxn04675_c0: menaquinone biosynthesis protein related | H+ + 2-Oxoglutarate + Isochorismate => CO2 + Pyruvate + SHCHC | cytosol_0 | 2.5.1.64, 4.1.1.71, 4.1.3.- | unknown gene | -
rxn02898_c0: O-Succinylbenzoyl-CoA 1,4-dihydroxy-2-naphthoate-lyase | Succinylbenzoyl-CoA => 1-4-Dihydroxy-2-naphthoate + CoA | cytosol_0 | 4.1.3.36 | unknown gene | -
rxn12008_c0: rxn12008 | Isopentenyldiphosphate + all-trans-Heptaprenyl diphosphate => PPi + Farnesylfarnesylgeraniol + H+ | cytosol_0 | 2.5.1.- | unknown gene | -
rxn06672_c0: biotin-carboxyl-carrier-protein:carbon-dioxide ligase (ADP-forming) | ATP + H2CO3 + Holo-[carboxylase] => ADP + Phosphate + H+ + Carboxybiotin-carboxyl-carrier protein | cytosol_0 | 6.3.4.14 | (Psychrobacter_glaciei_S31_bc26__testmultiplegenomes.RAST.CDS.1360 or Psychrobacter_glaciei_S31_bc26__testmultiplegenomes.RAST.CDS.1366 or Psychrobacter_glaciei_S31_bc26__testmultiplegenomes.RAST.CDS.1521) and (Psychrobacter_glaciei_S31_bc26__testmultiplegenomes.RAST.CDS.1522 or Psychrobacter_glaciei_S31_bc26__testmultiplegenomes.RAST.CDS.1365) | -
rxn06673_c0: Acetyl-CoA:carbon-dioxide ligase (ADP-forming) | Acetyl-CoA + Carboxybiotin-carboxyl-carrier protein => Malonyl-CoA + Holo-[carboxylase] | cytosol_0 | 6.4.1.2 | Psychrobacter_glaciei_S31_bc26__testmultiplegenomes.RAST.CDS.2138 and Psychrobacter_glaciei_S31_bc26__testmultiplegenomes.RAST.CDS.2508 | -
rxn05256_c0: AMP sulfite thioredoxin disulfide oxidoreductaseadenosine 5 phosphosulfate forming | APS + trdrd => AMP + H+ + Sulfite + trdox | cytosol_0 | 1.8.4.10 | Psychrobacter_glaciei_S31_bc26__testmultiplegenomes.RAST.CDS.1218 | -
rxn07438_c0: peptide-methionine:thioredoxin-disulfide S-oxidoreductase | H2O + trdox + Peptide-L-methionine <=> trdrd + Peptide-L-methionine (R)-S-oxide | cytosol_0 | 1.8.4.12 | Psychrobacter_glaciei_S31_bc26__testmultiplegenomes.RAST.CDS.1176 or Psychrobacter_glaciei_S31_bc26__testmultiplegenomes.RAST.CDS.1801 | -
rxn09296_c0: hydrogen peroxide reductase (thioredoxin) | H2O2 + trdrd => 2 H2O + trdox | cytosol_0 | 1.11.1.- | Psychrobacter_glaciei_S31_bc26__testmultiplegenomes.RAST.CDS.1684 | -